AMP biosynthesis via de novo pathway in Gloeothece citriformis PCC 7424

Class: Purine metabolism. Proteins placed by automatic annotation (unreviewed entries).

Sub-pathway: AMP from IMP
Step 2 of 2: adenylosuccinate lyase (EC 4.3.2.2). Genes: PCC7424_3743 (B7KI27)
  N(6)-(1,2-dicarboxyethyl)-AMP = fumarate + AMP [RHEA:16853]
  (2S)-2-[5-amino-1-(5-phospho-beta-D-ribosyl)imidazole-4-carboxamido]succinate = 5-amino-1-(5-phospho-beta-D-ribosyl)imidazole-4-carboxamide + fumarate [RHEA:23920]
